# Pinene, camphor and geraniol degradation - Varunaivibrio sulfuroxidans
KEGG pathway vsu00907
Organism: Varunaivibrio sulfuroxidans (Prokaryotes > Bacteria > Alphaproteobacteria > Varunaivibrio)
Genes are placed on KEGG's reference pathway by orthology. The organism may not use every step.
Class: Metabolism > Metabolism of terpenoids and polyketides

[Reactions]
- 7-Methyl-3-oxo-6-octenoyl-CoA => 5-Methylhex-4-enoyl-CoA. 7-Methyl-3-oxo-6-octenoyl-CoA + CoA <=> 5-Methylhex-4-enoyl-CoA + Acetyl-CoA (R08091, EC 2.3.1.16). Catalysed by acetyl-CoA acyltransferase: P3M64_04305.
- 5-Methyl-3-oxo-4-hexenoyl-CoA => 3-Methylcrotonyl-CoA. 5-Methyl-3-oxo-4-hexenoyl-CoA + CoA <=> 3-Methylcrotonyl-CoA + Acetyl-CoA (R08095, EC 2.3.1.16). Catalysed by acetyl-CoA acyltransferase: P3M64_04305.
